A KEGG organism pathway
Organism: Acidiphilium multivorum (Prokaryotes > Bacteria > Alphaproteobacteria > Acidiphilium)
Derived from the reference map by orthology, which does not show that the pathway is active here.
Only part of this genome's gene assignments is listed here.

[Reaction sequence 1]
1) L-Glutamate => gamma-L-Glutamyl-L-cysteine. ATP + L-Glutamate + L-Cysteine <=> ADP + Orthophosphate + gamma-L-Glutamyl-L-cysteine (R00894, EC 6.3.2.2). Catalysed by glutamate---cysteine ligase: ACMV_21160.
2) gamma-L-Glutamyl-L-cysteine => Glutathione. ATP + gamma-L-Glutamyl-L-cysteine + Glycine <=> ADP + Orthophosphate + Glutathione (R00497, EC 6.3.2.3). Catalysed by glutathione synthase: gshB (ACMV_22700).

[Further reactions]
- NADPH + Glutathione disulfide => NADP+ + Glutathione. 2 Glutathione + NADP+ <=> Glutathione disulfide + NADPH + H+ (R00115, EC 1.8.1.7). Catalysed by glutathione reductase (NADPH): gor (ACMV_22250).
- Glutathione => Cys-Gly + L-Glutamate. Glutathione + H2O <=> Cys-Gly + L-Glutamate (R00494, EC 3.4.19.13). Catalysed by gamma-glutamyltranspeptidase / glutathione hydrolase: ggt (ACMV_30790).
- Cys-Gly => Glycine + L-Cysteine. Cys-Gly + H2O <=> L-Cysteine + Glycine (R00899, EC 3.4.11.2). Catalysed by aminopeptidase N: pepN (ACMV_23500).
- Glutathione + L-Amino acid => (5-L-Glutamyl)-L-amino acid + Cys-Gly. Glutathione + L-Amino acid <=> Cys-Gly + (5-L-Glutamyl)-L-amino acid (R01262, EC 2.3.2.2). Catalysed by gamma-glutamyltranspeptidase / glutathione hydrolase: ggt.
- RX + Glutathione => R-S-Glutathione. RX + Glutathione <=> Halide + R-S-Glutathione (R03522, EC 2.5.1.18). Catalysed by glutathione S-transferase: gst (ACMV_02660).
- R-S-Glutathione => R-S-Cysteinylglycine + L-Glutamate. R-S-Glutathione + H2O <=> R-S-Cysteinylglycine + L-Glutamate (R03916, EC 2.3.2.2). Catalysed by gamma-glutamyltranspeptidase / glutathione hydrolase: ggt.
- R-S-Cysteinylglycine => S-Substituted L-cysteine + Glycine. R-S-Cysteinylglycine + H2O <=> S-Substituted L-cysteine + Glycine (R04951, EC 3.4.11.2). Catalysed by aminopeptidase N: pepN.
- NADP+ => NADPH. Isocitrate + NADP+ <=> 2-Oxoglutarate + CO2 + NADPH + H+ (R00267, EC 1.1.1.42). Catalysed by isocitrate dehydrogenase: icd (ACMV_06390), icd (ACMV_22740).
- NADP+ => NADPH. 6-Phospho-D-gluconate + NADP+ <=> D-Ribulose 5-phosphate + CO2 + NADPH + H+ (R01528, EC 1.1.1.44). Catalysed by 6-phosphogluconate dehydrogenase: gnd (ACMV_13160).
- NADP+ => NADPH. beta-D-Glucose 6-phosphate + NADP+ <=> D-Glucono-1,5-lactone 6-phosphate + NADPH + H+ (R02736, EC 1.1.1.363, 1.1.1.49). Catalysed by glucose-6-phosphate 1-dehydrogenase: zwf (ACMV_05580), zwf (ACMV_13150).
- L-Ornithine => Putrescine. L-Ornithine <=> Putrescine + CO2 (R00670, EC 4.1.1.17). Catalysed by ornithine decarboxylase: ACMV_24280.
- Putrescine => Spermidine. S-Adenosylmethioninamine + Putrescine <=> 5'-Methylthioadenosine + Spermidine (R01920, EC 2.5.1.16). Catalysed by spermidine synthase: speE (ACMV_24380).
- Cadaverine => Aminopropylcadaverine. S-Adenosylmethioninamine + Cadaverine <=> 5'-Methylthioadenosine + Aminopropylcadaverine (R08359, EC 2.5.1.16). Catalysed by spermidine synthase: speE.

The pathway described above: Glutathione metabolism - Acidiphilium multivorum
KEGG pathway amv00480
Class: Metabolism > Metabolism of other amino acids

[Modules complete in this genome]
- Glutathione biosynthesis, glutamate => glutathione (M00118)
